Pathway: Thiamine metabolism - Verrucomicrobium sp. GAS474
KEGG pathway veg00730
Organism: Verrucomicrobium sp. GAS474 (Prokaryotes > Bacteria > Verrucomicrobiota > Verrucomicrobium)
The steps and any description are KEGG's general ones. This genome's genes are matched to them by orthology.
Class: Metabolism > Metabolism of cofactors and vitamins

[Thiamine biosynthesis, prokaryotes, AIR (+ DXP/tyrosine) => TMP/TPP (module M00127, partly present)]
1. Sulfur-carrier protein => Adenylyl-[sulfur-carrier protein]. Reaction R07459. No gene is listed for this step.
2. Adenylyl-[sulfur-carrier protein] => Thiocarboxy-[sulfur-carrier protein]. Reaction R07461. No gene is listed for this step.
3. New starting compound: L-Tyrosine => Iminoglycine. L-Tyrosine + S-Adenosyl-L-methionine + Reduced acceptor <=> Iminoglycine + 4-Cresol + 5'-Deoxyadenosine + L-Methionine + Acceptor (R10246, EC 4.1.99.19). Catalysed by 2-iminoacetate synthase: SAMN05444156_1781.
4. 1-Deoxy-D-xylulose 5-phosphate + Iminoglycine + Thiocarboxy-[sulfur-carrier protein] => 2-[(2R,5Z)-2-Carboxy-4-methylthiazol-5(2H)-ylidene]ethyl phosphate. 1-Deoxy-D-xylulose 5-phosphate + Iminoglycine + Thiocarboxy-[sulfur-carrier protein] <=> 2-[(2R,5Z)-2-Carboxy-4-methylthiazol-5(2H)-ylidene]ethyl phosphate + Sulfur-carrier protein + 2 H2O (R10247, EC 2.8.1.10). Catalysed by thiazole synthase: SAMN05444156_1782.
5. 2-[(2R,5Z)-2-Carboxy-4-methylthiazol-5(2H)-ylidene]ethyl phosphate => 2-(2-Carboxy-4-methylthiazol-5-yl)ethyl phosphate. Reaction R09977. No gene is listed for this step.
6. New starting compound: Aminoimidazole ribotide => 4-Amino-2-methyl-5-(phosphooxymethyl)pyrimidine. Aminoimidazole ribotide + S-Adenosyl-L-methionine <=> 4-Amino-2-methyl-5-(phosphooxymethyl)pyrimidine + 5'-Deoxyadenosine + L-Methionine + Formate + CO (R03472, EC 4.1.99.17). Catalysed by phosphomethylpyrimidine synthase: SAMN05444156_0165.
7. 4-Amino-2-methyl-5-(phosphooxymethyl)pyrimidine => 4-Amino-5-hydroxymethyl-2-methylpyrimidine diphosphate. ATP + 4-Amino-2-methyl-5-(phosphooxymethyl)pyrimidine <=> ADP + 4-Amino-5-hydroxymethyl-2-methylpyrimidine diphosphate (R04509, EC 2.7.4.7). Catalysed by hydroxymethylpyrimidine/phosphomethylpyrimidine kinase: SAMN05444156_0204.
8. 4-Amino-5-hydroxymethyl-2-methylpyrimidine diphosphate + 2-(2-Carboxy-4-methylthiazol-5-yl)ethyl phosphate => Thiamin monophosphate. 4-Amino-5-hydroxymethyl-2-methylpyrimidine diphosphate + 2-(2-Carboxy-4-methylthiazol-5-yl)ethyl phosphate <=> Thiamin monophosphate + Diphosphate + CO2 (R10712, EC 2.5.1.3). Catalysed by thiamine-phosphate pyrophosphorylase: SAMN05444156_2416.
9. Thiamin monophosphate => Thiamin diphosphate. ATP + Thiamin monophosphate <=> ADP + Thiamin diphosphate (R00617, EC 2.7.4.16). Catalysed by thiamine-monophosphate kinase: SAMN05444156_1489.

[Thiamine salvage pathway, HMP/HET => TMP (module M00899, partly present)]
1. 5-(2-Hydroxyethyl)-4-methylthiazole => 4-Methyl-5-(2-phosphooxyethyl)thiazole. Reaction R04448. No gene is listed for this step.
2. New starting compound: 4-Amino-5-hydroxymethyl-2-methylpyrimidine => 4-Amino-2-methyl-5-(phosphooxymethyl)pyrimidine. ATP + 4-Amino-5-hydroxymethyl-2-methylpyrimidine <=> ADP + 4-Amino-2-methyl-5-(phosphooxymethyl)pyrimidine (R03471, EC 2.7.1.49). Catalysed by hydroxymethylpyrimidine/phosphomethylpyrimidine kinase: SAMN05444156_0204.
3. 4-Amino-2-methyl-5-(phosphooxymethyl)pyrimidine => 4-Amino-5-hydroxymethyl-2-methylpyrimidine diphosphate. Reaction R04509 (SAMN05444156_0204), as in step 7 of module M00127.
4. 4-Amino-5-hydroxymethyl-2-methylpyrimidine diphosphate + 4-Methyl-5-(2-phosphooxyethyl)thiazole => Thiamin monophosphate. 4-Amino-5-hydroxymethyl-2-methylpyrimidine diphosphate + 4-Methyl-5-(2-phosphooxyethyl)thiazole <=> Diphosphate + Thiamin monophosphate (R03223, EC 2.5.1.3). Catalysed by thiamine-phosphate pyrophosphorylase: SAMN05444156_2416.

[Further reactions]
  Thiamin monophosphate => Thiamine. Thiamin monophosphate + H2O <=> Thiamine + Orthophosphate (R02135, EC 3.1.3.1). Catalysed by alkaline phosphatase: SAMN05444156_0798.
  Thiamin diphosphate => Thiamin triphosphate. Thiamin diphosphate + ADP <=> Thiamin triphosphate + AMP (R11319, EC 2.7.4.3). Catalysed by adenylate kinase: SAMN05444156_2763.
  D-Glyceraldehyde 3-phosphate + Pyruvate => 1-Deoxy-D-xylulose 5-phosphate. Pyruvate + D-Glyceraldehyde 3-phosphate <=> 1-Deoxy-D-xylulose 5-phosphate + CO2 (R05636, EC 2.2.1.7). Catalysed by 1-deoxy-D-xylulose-5-phosphate synthase: SAMN05444156_0759.
  [Enzyme]-cysteine + L-Cysteine => [Enzyme]-S-sulfanylcysteine. [Enzyme]-cysteine + L-Cysteine <=> [Enzyme]-S-sulfanylcysteine + L-Alanine (R07460, EC 2.8.1.7). Catalysed by cysteine desulfurase: SAMN05444156_1328, SAMN05444156_1464, SAMN05444156_2409.
